C5-Branched dibasic acid metabolism - Pseudomonas viciae
KEGG pathway pvk00660
Organism: Pseudomonas viciae (Prokaryotes > Bacteria > other Gammaproteobacteria > Pseudomonas)
Derived from the reference map by orthology, which does not show that the pathway is active here.
Class: Metabolism > Carbohydrate metabolism

[Isoleucine biosynthesis, pyruvate => 2-oxobutanoate (module M00535, partly present)]
1) Pyruvate => (R)-2-Methylmalate. Reaction R07399. No gene is listed for this step.
2) (R)-2-Methylmalate <=> 2-Methylmaleate. (R)-2-Methylmalate <=> 2-Methylmaleate + H2O (R03896, EC 4.2.1.35). Catalysed by 3-isopropylmalate/(R)-2-methylmalate dehydratase large subunit: leuC (EPZ47_19490); 3-isopropylmalate/(R)-2-methylmalate dehydratase small subunit: leuD (EPZ47_19485).
3) 2-Methylmaleate <=> D-erythro-3-Methylmalate. 2-Methylmaleate + H2O <=> D-erythro-3-Methylmalate (R03898, EC 4.2.1.35). Catalysed by 3-isopropylmalate/(R)-2-methylmalate dehydratase large subunit: leuC; 3-isopropylmalate/(R)-2-methylmalate dehydratase small subunit: leuD.
4) D-erythro-3-Methylmalate <=> 2-Oxobutanoate. 2-Oxobutanoate + CO2 + NADH + H+ <=> D-erythro-3-Methylmalate + NAD+ (R00994, EC 1.1.1.85). Catalysed by 3-isopropylmalate dehydrogenase: leuB (EPZ47_19475).

[Further reactions]
  Pyruvate => (S)-2-Acetolactate. (S)-2-Acetolactate + CO2 <=> 2 Pyruvate (R00226, EC 2.2.1.6). Catalysed by acetolactate synthase I/II/III large subunit: EPZ47_17490, EPZ47_23790, EPZ47_25130; acetolactate synthase I/III small subunit: ilvN (EPZ47_25125).
  Itaconate <=> Itaconyl-CoA. ATP + Itaconate + CoA <=> ADP + Orthophosphate + Itaconyl-CoA (R02404, EC 6.2.1.5). Catalysed by succinyl-CoA synthetase alpha subunit: sucD (EPZ47_20960); succinyl-CoA synthetase beta subunit: EPZ47_20965.
  Itaconyl-CoA <=> Itaconate. Succinyl-CoA + Itaconate <=> Succinate + Itaconyl-CoA (R02407, EC 2.8.3.-). Catalysed by itaconate CoA-transferase: EPZ47_18730.
  (3S)-Citramalyl-CoA <=> Pyruvate. (3S)-Citramalyl-CoA <=> Acetyl-CoA + Pyruvate (R00237, EC 4.1.3.25). Catalysed by (S)-citramalyl-CoA lyase: EPZ47_18750.
  (3S)-Citramalyl-CoA <=> Itaconyl-CoA. (3S)-Citramalyl-CoA <=> Itaconyl-CoA + H2O (R02491, EC 4.2.1.56). Catalysed by itaconyl-CoA hydratase / mesaconyl-C4 CoA hydratase: EPZ47_18745.
  (S)-2-Methylmalate <=> (3S)-Citramalyl-CoA. Succinyl-CoA + (S)-2-Methylmalate <=> Succinate + (3S)-Citramalyl-CoA (R03154, EC 2.8.3.22). Catalysed by itaconate CoA-transferase: EPZ47_18730.

[Compounds on the reference map, across all species]
Pyruvate; Acetyl-CoA; L-Glutamate; 2-Oxoglutarate; Acetate; Glyoxylate; Propanoyl-CoA; 2-Oxobutanoate; cis-Aconitate; Itaconate; Itaconyl-CoA; 4-Methylene-L-glutamate; (R)-Acetoin; (3S)-Citramalyl-CoA; 4-Methylene-L-glutamine; Mesaconate; 2-Methylmaleate; trans-Aconitate; (R)-2-Methylmalate; (S)-2-Methylmalate; 2-Hydroxyglutarate; Propanoyl phosphate; L-threo-3-Methylaspartate; (S)-2-Acetolactate; L-erythro-3-Methylmalyl-CoA; 2-Methylfumaryl-CoA; L-threo-3-Methylmalate; Methyloxaloacetate; D-threo-3-Methylmalate; D-erythro-3-Methylmalate; Parapyruvate; 4-Hydroxy-4-methylglutamate; 4-Methylene-2-oxoglutarate; 4-Methyl-L-glutamate; 2-Hydroxyparaconate

[Related pathways]
  Glycolysis / Gluconeogenesis; Citrate cycle (TCA cycle); Alanine, aspartate and glutamate metabolism; Valine, leucine and isoleucine biosynthesis; Pyruvate metabolism; Propanoate metabolism; Nicotinate and nicotinamide metabolism
